Nitrogen metabolism in Photobacterium phosphoreum
Subsystem of Photobacterium_phosphoreum_S19_bc15__testmultiplegenomes.RAST.fbamodel (TheMEMOLab/SalmonMicrobialGenomeAtlas_SMGA), a genome-scale metabolic model of Photobacterium phosphoreum. It holds 6 reactions and 9 genes.
The model file names no subsystems; reactions are grouped by the subsystem or pathway that their identifiers have in BiGG, VMH, KEGG or MetaCyc, so a group may be only a fragment of its pathway.

reaction | equation | compartment | EC | gene rule | PMID
nitrous oxide NAD plus oxidoreductase | NADH + H+ + 2 NO -> H2O + NAD + Nitrous oxide | cytosol_0 | 1.7.1.14 | Photobacterium_phosphoreum_S19_bc15__testmultiplegenomes.RAST.CDS.3485 | -
ammonium-hydroxide:NADP+ oxidoreductase | 3 NADH + 5 H+ + Nitrite -> 2 H2O + 3 NAD + NH3 | cytosol_0 | 1.6.6.-, 1.7.1.15, 1.7.1.4 | Photobacterium_phosphoreum_S19_bc15__testmultiplegenomes.RAST.CDS.2543 and (Photobacterium_phosphoreum_S19_bc15__testmultiplegenomes.RAST.CDS.2539 or Photobacterium_phosphoreum_S19_bc15__testmultiplegenomes.RAST.CDS.1563) and (Photobacterium_phosphoreum_S19_bc15__testmultiplegenomes.RAST.CDS.1564 or Photobacterium_phosphoreum_S19_bc15__testmultiplegenomes.RAST.CDS.2540) | -
carbonate hydro lyase carbon dioxide forming | H+ + H2CO3 <-> H2O + CO2 | cytosol_0 | 4.2.1.1 | Photobacterium_phosphoreum_S19_bc15__testmultiplegenomes.RAST.CDS.747 or Photobacterium_phosphoreum_S19_bc15__testmultiplegenomes.RAST.CDS.122 | -
Nitrite reductase NADPH | 3 NADPH + 5 H+ + Nitrite -> 2 H2O + 3 NADP + NH3 | cytosol_0 | 1.7.1.4 | (Photobacterium_phosphoreum_S19_bc15__testmultiplegenomes.RAST.CDS.1563 or Photobacterium_phosphoreum_S19_bc15__testmultiplegenomes.RAST.CDS.2539) or (Photobacterium_phosphoreum_S19_bc15__testmultiplegenomes.RAST.CDS.2540 or Photobacterium_phosphoreum_S19_bc15__testmultiplegenomes.RAST.CDS.1564) | -
carbamate hydro-lyase | 2 H+ + Carbamate -> CO2 + NH3 | cytosol_0 | 3.5.1.110, 4.2.1.104 | unknown gene | -
ammonia NAD plus oxidoreductase | H2O + NAD + NH3 <-> NADH + 2 H+ + Hydroxylamine | cytosol_0 | 1.7.1.10, 1.7.99.1 | Photobacterium_phosphoreum_S19_bc15__testmultiplegenomes.RAST.CDS.3340 | -

Genes: Photobacterium_phosphoreum_S19_bc15__testmultiplegenomes.RAST.CDS.3485, Photobacterium_phosphoreum_S19_bc15__testmultiplegenomes.RAST.CDS.2543, Photobacterium_phosphoreum_S19_bc15__testmultiplegenomes.RAST.CDS.2539, Photobacterium_phosphoreum_S19_bc15__testmultiplegenomes.RAST.CDS.1563, Photobacterium_phosphoreum_S19_bc15__testmultiplegenomes.RAST.CDS.1564, Photobacterium_phosphoreum_S19_bc15__testmultiplegenomes.RAST.CDS.2540, Photobacterium_phosphoreum_S19_bc15__testmultiplegenomes.RAST.CDS.747, Photobacterium_phosphoreum_S19_bc15__testmultiplegenomes.RAST.CDS.122, Photobacterium_phosphoreum_S19_bc15__testmultiplegenomes.RAST.CDS.3340